One subsystem of EMBL GEMs Streptomyces prasinopilosus NRRL B 2711, a genome-scale metabolic model of Streptomyces prasinopilosus NRRL B 2711: 3 reactions and 5 genes.
The model file names no subsystems; reactions are grouped by the subsystem or pathway that their identifiers have in BiGG, VMH, KEGG or MetaCyc, so a group may be only a fragment of its pathway.

1. Acetyl-CoA synthase (propionate), EC 6.2.1.17
   ATP + CoA + Propionate (n-C3:0) => AMP + Propanoyl-CoA + Diphosphate  (cytosol)
   Genes: WP_055694531.1 or WP_055695110.1

2. Propionyl-CoA carboxylase, EC 6.4.1.3
   ATP + Bicarbonate + Propanoyl-CoA => ADP + H+ + (S)-Methylmalonyl-CoA + Phosphate  (cytosol)
   Genes: WP_055572040.1 and WP_055695129.1

3. (S)-Methylmalonate semialdehyde:NAD+ oxidoreductase (CoA-propanoylating), EC 1.2.1.27
   CoA + NAD+ + (S)-Methylmalonate semialdehyde => CO2 + NADH + Propanoyl-CoA  (cytosol)
   Genes: WP_055695459.1

Genes: WP_055694531.1, WP_055695110.1, WP_055695459.1, WP_055572040.1, WP_055695129.1

Subsystem: Propanoate metabolism